Organism: Sulfurimonas marina. Proteins placed by automatic annotation (unreviewed entries).

Sub-pathway: D-glycero-alpha-D-manno-heptose 7-phosphate and D-glycero-beta-D-manno-heptose 7-phosphate from sedoheptulose 7-phosphate
Step 1 of 1: D-sedoheptulose-7-phosphate isomerase (EC 5.3.1.28). Genes: gmhA (FJR03_03210, A0A7M1ATQ9)
  2 D-sedoheptulose 7-phosphate = D-glycero-alpha-D-manno-heptose 7-phosphate + D-glycero-beta-D-manno-heptose 7-phosphate [RHEA:27489]

Pathway: D-glycero-D-manno-heptose 7-phosphate biosynthesis (carbohydrate biosynthesis) in Sulfurimonas marina.
